# Cell cycle organisation > organelle division > plastid division > peptidoglycan system > GlcNAc:UDP-N-acetylmuramic acid pentapeptide-PP-undecaprenol formation > enzyme MurG

Organism: Oryza sativa ssp. japonica
Source: MapMan bin assignment (PLAZA 5.0)

Genes assigned to this bin (1):
- LOC4323966 (uncharacterized LOC4323966)

Identifier: 13.6.1.8.3.2
Parent bin: Cell cycle organisation > organelle division > plastid division > peptidoglycan system > GlcNAc:UDP-N-acetylmuramic acid pentapeptide-PP-undecaprenol formation
